Protein glycosylation in Panaeolus cyanescens

Class: Protein modification. Proteins placed by automatic annotation (unreviewed entries).

Member: UDP-N-acetylglucosamine--dolichyl-phosphate N-acetylglucosaminephosphotransferase (EC 2.7.8.15). Genes: CVT24_007973 (A0A409YQU9)
  a di-trans,poly-cis-dolichyl phosphate + UDP-N-acetyl-alpha-D-glucosamine = an N-acetyl-alpha-D-glucosaminyl-diphospho-di-trans,poly-cis-dolichol + UMP [RHEA:13289]
Member: dolichyl-phosphate-mannose--protein mannosyltransferase (EC 2.4.1.109). Genes: CVT24_000630 (A0A409WBH7)
  a di-trans,poly-cis-dolichyl beta-D-mannosyl phosphate + L-seryl-[protein] = 3-O-(alpha-D-mannosyl)-L-seryl-[protein] + a di-trans,poly-cis-dolichyl phosphate + H(+) [RHEA:17377]
  a di-trans,poly-cis-dolichyl beta-D-mannosyl phosphate + L-threonyl-[protein] = 3-O-(alpha-D-mannosyl)-L-threonyl-[protein] + a di-trans,poly-cis-dolichyl phosphate + H(+) [RHEA:53396]
Member: dolichyl-phosphate beta-D-mannosyltransferase (EC 2.4.1.83). Genes: CVT24_005179 (A0A409Y9R5)
  a di-trans,poly-cis-dolichyl phosphate + GDP-alpha-D-mannose = a di-trans,poly-cis-dolichyl beta-D-mannosyl phosphate + GDP [RHEA:21184]
Member: dolichyl-diphosphooligosaccharide--protein glycotransferase (EC 2.4.99.18). Genes: CVT24_010989 (A0A409WDY9)
  a di-trans,poly-cis-dolichyl diphosphooligosaccharide + L-asparaginyl-[protein] = N(4)-(oligosaccharide-(1->4)-N-acetyl-beta-D-glucosaminyl-(1->4)-N-acetyl-beta-D-glucosaminyl)-L-asparaginyl-[protein] + a di-trans,poly-cis-dolichyl diphosphate + H(+) [RHEA:22980]
Member: GDP-Man:Man2GlcNAc2-PP-dolichol alpha-1,6-mannosyltransferase (EC 2.4.1.257); GDP-Man:Man1GlcNAc2-PP-dolichol alpha-1,3-mannosyltransferase (EC 2.4.1.132). Genes: CVT24_000620 (A0A409YTC9)
  an alpha-D-Man-(1->3)-beta-D-Man-(1->4)-beta-D-GlcNAc-(1->4)-alpha-D-GlcNAc-diphospho-di-trans,poly-cis-dolichol + GDP-alpha-D-mannose = an alpha-D-Man-(1->3)-[alpha-D-Man-(1->6)]-beta-D-Man-(1->4)-beta-D-GlcNAc-(1->4)-alpha-D-GlcNAc-diphospho-di-trans,poly-cis-dolichol + GDP + H(+) [RHEA:29519]
  a beta-D-Man-(1->4)-beta-D-GlcNAc-(1->4)-alpha-D-GlcNAc-diphospho-di-trans,poly-cis-dolichol + GDP-alpha-D-mannose = an alpha-D-Man-(1->3)-beta-D-Man-(1->4)-beta-D-GlcNAc-(1->4)-alpha-D-GlcNAc-diphospho-di-trans,poly-cis-dolichol + GDP + H(+) [RHEA:29515]
Member: GDP-Man:Man3GlcNAc2-PP-dolichol alpha-1,2-mannosyltransferase (EC 2.4.1.131). Genes: CVT24_004459 (A0A409VC62)
  an alpha-D-Man-(1->3)-[alpha-D-Man-(1->6)]-beta-D-Man-(1->4)-beta-D-GlcNAc-(1->4)-alpha-D-GlcNAc-diphospho-di-trans,poly-cis-dolichol + 2 GDP-alpha-D-mannose = an alpha-D-Man-(1->2)-alpha-D-Man-(1->2)-alpha-D-Man-(1->3)-[alpha-D-Man-(1->6)]-beta-D-Man-(1->4)-beta-D-GlcNAc-(1->4)-alpha-D-GlcNAc-diphospho-di-trans,poly-cis-dolichol + 2 GDP + 2 H(+) [RHEA:29523]
Member: dolichyl-P-Man:Man5GlcNAc2-PP-dolichol alpha-1,3-mannosyltransferase (EC 2.4.1.258). Genes: CVT24_011439 (A0A409VGB6)
  an alpha-D-Man-(1->2)-alpha-D-Man-(1->2)-alpha-D-Man-(1->3)-[alpha-D-Man-(1->6)]-beta-D-Man-(1->4)-beta-D-GlcNAc-(1->4)-alpha-D-GlcNAc-diphospho-di-trans,poly-cis-dolichol + a di-trans,poly-cis-dolichyl beta-D-mannosyl phosphate = an alpha-D-Man-(1->2)-alpha-D-Man-(1->2)-alpha-D-Man-(1->3)-[alpha-D-Man-(1->3)-alpha-D-Man-(1->6)]-beta-D-Man-(1->4)-beta-D-GlcNAc-(1->4)-alpha-D-GlcNAc-diphospho-di-trans,poly-cis-dolichol + a di-trans,poly-cis-dolichyl phosphate + H(+) [RHEA:29527]
Member: dolichyl-P-Man:Man7GlcNAc2-PP-dolichol alpha-1,6-mannosyltransferase (EC 2.4.1.260). Genes: CVT24_012343 (A0A409W6A7)
  an alpha-D-Man-(1->2)-alpha-D-Man-(1->2)-alpha-D-Man-(1->3)-[alpha-D-Man-(1->2)-alpha-D-Man-(1->3)-alpha-D-Man-(1->6)]-beta-D-Man-(1->4)-beta-D-GlcNAc-(1->4)-alpha-D-GlcNAc-diphospho-di-trans,poly-cis-dolichol + a di-trans,poly-cis-dolichyl beta-D-mannosyl phosphate = an alpha-D-Man-(1->2)-alpha-D-Man-(1->2)-alpha-D-Man-(1->3)-[alpha-D-Man-(1->2)-alpha-D-Man-(1->3)-[alpha-D-Man-(1->6)]-alpha-D-Man-(1->6)]-beta-D-Man-(1->4)-beta-D-GlcNAc-(1->4)-alpha-D-GlcNAc-diphospho-di-trans,poly-cis-dolichol + a di-trans,poly-cis-dolichyl phosphate + H(+) [RHEA:29535]
Member: dolichyl-P-Glc:Glc1Man9GlcNAc2-PP-dolichol alpha-1,3-glucosyltransferase (EC 2.4.1.265). Genes: CVT24_004924 (A0A409V9K8)
  an alpha-D-Glc-(1->3)-alpha-D-Man-(1->2)-alpha-D-Man-(1->2)-alpha-D-Man-(1->3)-[alpha-D-Man-(1->2)-alpha-D-Man-(1->3)-[alpha-D-Man-(1->2)-alpha-D-Man-(1->6)]-alpha-D-Man-(1->6)]-beta-D-Man-(1->4)-beta-D-GlcNAc-(1->4)-alpha-D-GlcNAc-diphospho-di-trans,poly-cis-dolichol + a di-trans,poly-cis-dolichyl beta-D-glucosyl phosphate = an alpha-D-Glc-(1->3)-alpha-D-Glc-(1->3)-alpha-D-Man-(1->2)-alpha-D-Man-(1->2)-alpha-D-Man-(1->3)-[alpha-D-Man-(1->2)-alpha-D-Man-(1->3)-[alpha-D-Man-(1->2)-alpha-D-Man-(1->6)]-alpha-D-Man-(1->6)]-beta-D-Man-(1->4)-beta-D-GlcNAc-(1->4)-alpha-D-GlcNAc-diphospho-di-trans,poly-cis-dolichol + a di-trans,poly-cis-dolichyl phosphate + H(+) [RHEA:31307]
Member: dolichyl-phosphate-mannose--protein mannosyltransferase (EC 2.4.1.109). Genes: CVT24_007866 (A0A409VEQ6), CVT24_005098 (A0A409VPU0)
  a di-trans,poly-cis-dolichyl beta-D-mannosyl phosphate + L-threonyl-[protein] = 3-O-(alpha-D-mannosyl)-L-threonyl-[protein] + a di-trans,poly-cis-dolichyl phosphate + H(+) [RHEA:53396]
  a di-trans,poly-cis-dolichyl beta-D-mannosyl phosphate + L-seryl-[protein] = 3-O-(alpha-D-mannosyl)-L-seryl-[protein] + a di-trans,poly-cis-dolichyl phosphate + H(+) [RHEA:17377]
Other members. Genes: CVT24_007184 (A0A409VJE7), CVT24_000018 (A0A409VSH9), CVT24_012560 (A0A409W2J5), CVT24_012310 (A0A409W487), CVT24_008064 (A0A409W525), CVT24_000690 (A0A409W750), CVT24_003994 (A0A409Y6C0), CVT24_011103 (A0A409YG40), CVT24_007469 (A0A409YL35), CVT24_010575 (A0A409YYK5), CVT24_012129 (A0A409YYR3)
